IMP biosynthesis via de novo pathway in Choanephora cucurbitarum

Class: Purine metabolism. Proteins placed by automatic annotation (unreviewed entries).

Sub-pathway: IMP from 5-formamido-1-(5-phospho-D-ribosyl)imidazole-4-carboxamide
Step 1 of 1: IMP cyclohydrolase (EC 3.5.4.10); phosphoribosylaminoimidazolecarboxamide formyltransferase (EC 2.1.2.3). Genes: ADE17 (A0J61_04262, A0A1C7NGM1)
  IMP + H2O = 5-formamido-1-(5-phospho-D-ribosyl)imidazole-4-carboxamide [RHEA:18445]
  (6R)-10-formyltetrahydrofolate + 5-amino-1-(5-phospho-beta-D-ribosyl)imidazole-4-carboxamide = 5-formamido-1-(5-phospho-D-ribosyl)imidazole-4-carboxamide + (6S)-5,6,7,8-tetrahydrofolate [RHEA:22192]

Sub-pathway: N(1)-(5-phospho-D-ribosyl)glycinamide from 5-phospho-alpha-D-ribose 1-diphosphate
Step 1 of 2: amidophosphoribosyltransferase (EC 2.4.2.14). Genes: purF (A0J61_01657, A0A1C7NMF0)
  5-phospho-beta-D-ribosylamine + L-glutamate + diphosphate = 5-phospho-alpha-D-ribose 1-diphosphate + L-glutamine + H2O [RHEA:14905]

Sub-pathway: N(2)-formyl-N(1)-(5-phospho-D-ribosyl)glycinamide from N(1)-(5-phospho-D-ribosyl)glycinamide (10-formyl THF route)
Step 1 of 1: phosphoribosylglycinamide formyltransferase 1 (EC 2.1.2.2). Genes: purN (A0J61_05666, A0A1C7NC02)
  N(1)-(5-phospho-beta-D-ribosyl)glycinamide + (6R)-10-formyltetrahydrofolate = N(2)-formyl-N(1)-(5-phospho-beta-D-ribosyl)glycinamide + (6S)-5,6,7,8-tetrahydrofolate + H(+) [RHEA:15053]

Sub-pathway: 5-amino-1-(5-phospho-D-ribosyl)imidazole from N(2)-formyl-N(1)-(5-phospho-D-ribosyl)glycinamide
Step 1 of 2: phosphoribosylformylglycinamidine synthase (EC 6.3.5.3). Genes: ade3 (A0J61_02215, A0A1C7NKT7)
  N(2)-formyl-N(1)-(5-phospho-beta-D-ribosyl)glycinamide + L-glutamine + ATP + H2O = 2-formamido-N(1)-(5-O-phospho-beta-D-ribosyl)acetamidine + L-glutamate + ADP + phosphate + H(+) [RHEA:17129]
Step 2 of 2: phosphoribosylformylglycinamidine cyclo-ligase (EC 6.3.3.1); phosphoribosylamine--glycine ligase (EC 6.3.4.13). Genes: ADE1 (A0J61_00739, A0A1C7NQ99)
  2-formamido-N(1)-(5-O-phospho-beta-D-ribosyl)acetamidine + ATP = 5-amino-1-(5-phospho-beta-D-ribosyl)imidazole + ADP + phosphate + H(+) [RHEA:23032]
  5-phospho-beta-D-ribosylamine + glycine + ATP = N(1)-(5-phospho-beta-D-ribosyl)glycinamide + ADP + phosphate + H(+) [RHEA:17453]

Sub-pathway: 5-amino-1-(5-phospho-D-ribosyl)imidazole-4-carboxylate from 5-amino-1-(5-phospho-D-ribosyl)imidazole (carboxylase route)
Step 1 of 1: phosphoribosylaminoimidazole carboxylase (EC 4.1.1.21). Genes: ADE2 (A0J61_01655, A0A1C7NMU2)
  5-amino-1-(5-phospho-D-ribosyl)imidazole-4-carboxylate + H(+) = 5-amino-1-(5-phospho-beta-D-ribosyl)imidazole + CO2 [RHEA:10792]

Not placed at a step:
Other members. Genes: purC (A0J61_08740, A0A1C7N271)
